IMP biosynthesis via salvage pathway in Endobacterium cereale

Class: Purine metabolism. Proteins placed by automatic annotation (unreviewed entries).

Sub-pathway: IMP from hypoxanthine
Step 1 of 1: hypoxanthine phosphoribosyltransferase (EC 2.4.2.8). Genes: hpt (GAO09_17410, A0A6A8AF25)
  IMP + diphosphate = hypoxanthine + 5-phospho-alpha-D-ribose 1-diphosphate [RHEA:17973]
  GMP + diphosphate = guanine + 5-phospho-alpha-D-ribose 1-diphosphate [RHEA:25424]
